Isopentenyl diphosphate biosynthesis via DXP pathway in Duganella phyllosphaerae

Class: Isoprenoid biosynthesis. Proteins placed by automatic annotation (unreviewed entries).

Sub-pathway: isopentenyl diphosphate from 1-deoxy-D-xylulose 5-phosphate
Step 1 of 6: 1-deoxy-D-xylulose-5-phosphate reductoisomerase (EC 1.1.1.267). Genes: dxr (DUPY_19170, A0A1E7WV47)
  2-C-methyl-D-erythritol 4-phosphate + NADP(+) = 1-deoxy-D-xylulose 5-phosphate + NADPH + H(+) [RHEA:13717]
Step 2 of 6: 2-C-methyl-D-erythritol 4-phosphate cytidylyltransferase (EC 2.7.7.60). Genes: ispD (DUPY_38570, A0A1E7WEP5)
  2-C-methyl-D-erythritol 4-phosphate + CTP + H(+) = 4-CDP-2-C-methyl-D-erythritol + diphosphate [RHEA:13429]
Step 3 of 6: 4-(cytidine 5'-diphospho)-2-C-methyl-D-erythritol kinase (EC 2.7.1.148). Genes: ispE (DUPY_44550, A0A1E7WCH9)
  4-CDP-2-C-methyl-D-erythritol + ATP = 4-CDP-2-C-methyl-D-erythritol 2-phosphate + ADP + H(+) [RHEA:18437]
Step 4 of 6: 2-C-methyl-D-erythritol 2,4-cyclodiphosphate synthase (EC 4.6.1.12). Genes: ispF (DUPY_38560, A0A1E7WER2)
  4-CDP-2-C-methyl-D-erythritol 2-phosphate = 2-C-methyl-D-erythritol 2,4-cyclic diphosphate + CMP [RHEA:23864]
Step 5 of 6: (E)-4-hydroxy-3-methylbut-2-enyl-diphosphate synthase (flavodoxin) (EC 1.17.7.3). Genes: ispG (DUPY_41800, A0A1E7WDB5)
  (2E)-4-hydroxy-3-methylbut-2-enyl diphosphate + oxidized [flavodoxin] + H2O + 2 H(+) = 2-C-methyl-D-erythritol 2,4-cyclic diphosphate + reduced [flavodoxin] [RHEA:43604]
Step 6 of 6: 4-hydroxy-3-methylbut-2-enyl diphosphate reductase (EC 1.17.7.4). Genes: ispH (DUPY_32920, A0A1E7WHB0)
  isopentenyl diphosphate + 2 oxidized [2Fe-2S]-[ferredoxin] + H2O = (2E)-4-hydroxy-3-methylbut-2-enyl diphosphate + 2 reduced [2Fe-2S]-[ferredoxin] + 2 H(+) [RHEA:24488]
  dimethylallyl diphosphate + 2 oxidized [2Fe-2S]-[ferredoxin] + H2O = (2E)-4-hydroxy-3-methylbut-2-enyl diphosphate + 2 reduced [2Fe-2S]-[ferredoxin] + 2 H(+) [RHEA:24825]
